Pathway: Two-component system - Listeria marthii
KEGG pathway lmar02020
Organism: Listeria marthii (Prokaryotes > Bacteria > Bacilli > Listeria)
Derived from the reference map by orthology, which does not show that the pathway is active here.
Class: Environmental Information Processing > Signal transduction

Interactions and regulation (reference wiring, genes placed by orthology):
* Key: -> activation, -| inhibition, => induced expression, =| repressed expression, --- binding, -+- dissociation, ..> indirect effect, -/- lost interaction, ... state change.
* Orthophosphate is linked to LAX80_012090 [phoR] (relation type not given)
* LAX80_012090 [phoR] -> LAX80_012095 [phoB1] (phosphorylation)
* Potassium cation -> LAX80_013100 [kdpD]
* LAX80_013100 [kdpD] -> LAX80_013095 [kdpE] (phosphorylation)
* LAX80_013095 [kdpE] => kdpA; kdpB; kdpC
* Bacitracin/Ramoplanin A2/Vancomycin is linked to LAX80_004740 [liaS] (relation type not given)
* LAX80_004740 [liaS] -> LAX80_004745 [liaR] (phosphorylation)
* LAX80_004745 [liaR] => LAX80_004740 [liaS]; LAX80_004745 [liaR]
* Oxygen is linked to LAX80_009575 [resE] (relation type not given)
* LAX80_009575 [resE] -> LAX80_009580 [resD] (phosphorylation)
* LAX80_009580 [resD] => LAX80_010045 [COX15]
* walK -> yycF (phosphorylation)
* LAX80_008510 [braS] -> virR (phosphorylation)
* virR => virB/LAX80_010360 [bceA]; LAX80_008535 [bceB]/LAX80_010365 [bceB]
* the complex of LAX80_003140 [cheA] + LAX80_003330 [mcp] -> LAX80_003135 [cheY]; LAX80_003125 [cheV] (phosphorylation)
* LAX80_003095 [cheR] -> LAX80_003330 [mcp] (methylation)
* LAX80_006550 [arlS] -> LAX80_006545 [arlR] (phosphorylation)
* LAX80_000245 [agrC] -> LAX80_000250 [agrA] (phosphorylation)

Genes:
* LAX80_012090: cell wall metabolism sensor histidine kinase WalK [K07636; EC 2.7.13.3]
* LAX80_012095: response regulator transcription factor [K07658]
* LAX80_012085: phosphate ABC transporter substrate-binding protein PstS family protein [K02040]
* htrA (LAX80_001440): serine protease HtrA [K04771; EC 3.4.21.107]
* LAX80_003130: FliC/FljB family flagellin [K02406]
* motA (LAX80_003105): flagellar motor stator protein MotA [K02556]
* LAX80_013100: sensor histidine kinase KdpD [K07646; EC 2.7.13.3]
* LAX80_013095: response regulator transcription factor [K07667]
* kdpA (LAX80_013115): potassium-transporting ATPase subunit KdpA [K01546]
* kdpB (LAX80_013110): potassium-transporting ATPase subunit KdpB [K01547; EC 7.2.2.6]
* kdpC (LAX80_013105): K(+)-transporting ATPase subunit C [K01548]
* LAX80_009575: cell wall metabolism sensor histidine kinase WalK [K07651; EC 2.7.13.3]
* LAX80_009580: response regulator transcription factor [K07775]
* LAX80_010045: heme A synthase [K02259; EC 1.17.99.9]
* walK (LAX80_001420): cell wall metabolism sensor histidine kinase WalK [K07652; EC 2.7.13.3]
* yycF (LAX80_001415): response regulator YycF [K07668]
* dnaA (LAX80_000005): chromosomal replication initiator protein DnaA [K02313]
* virB (LAX80_008540): ABC transporter ATP-binding protein VirB [K11631]
* LAX80_010360: ABC transporter ATP-binding protein [K11631]
* LAX80_008535: ABC transporter permease [K11632]
* LAX80_010365: ABC transporter permease [K11632]
* LAX80_008510: sensor histidine kinase [K19081; EC 2.7.13.3]
* virR (LAX80_008530): two-component system response regulator VirR [K19082]
* dltA (LAX80_004500): D-alanine--poly(phosphoribitol) ligase subunit DltA [K03367; EC 6.1.1.13]
* dltB (LAX80_004495): D-alanyl-lipoteichoic acid biosynthesis protein DltB [K03739]
* dltC (LAX80_004490): D-alanine--poly(phosphoribitol) ligase subunit DltC [K14188; EC 6.1.1.13]
* dltD (LAX80_004485): D-alanyl-lipoteichoic acid biosynthesis protein DltD [K03740]
* mprF (LAX80_008260): bifunctional lysylphosphatidylglycerol flippase/synthetase MprF [K14205; EC 2.3.2.3]
* LAX80_009115: D-alanyl-D-alanine carboxypeptidase family protein [K07260; EC 3.4.17.14]
* LAX80_006550: HAMP domain-containing histidine kinase [K18940; EC 2.7.13.3]
* LAX80_006545: response regulator transcription factor [K18941]
* LAX80_009415: NAD-dependent malic enzyme [K00027; EC 1.1.1.38]
* LAX80_000235: accessory gene regulator ArgB-like protein [K07813]
* LAX80_000245: sensor histidine kinase [K07706; EC 2.7.13.3]
* LAX80_000250: LytTR family DNA-binding domain-containing protein [K07707]
* degU (LAX80_012165): two-component system response regulator DegU [K07692]
* LAX80_004740: sensor histidine kinase [K11617; EC 2.7.13.3]
* LAX80_004745: response regulator transcription factor [K11618]
* liaF (LAX80_004735): cell wall-active antibiotics response protein LiaF [K11622]
* glnA (LAX80_006155): type I glutamate--ammonia ligase [K01915; EC 6.3.1.2]
* LAX80_006730: thiolase family protein [K00626; EC 2.3.1.9]
* LAX80_011880: RNA polymerase factor sigma-54 [K03092]
* LAX80_003095: protein-glutamate O-methyltransferase CheR [K00575; EC 2.1.1.80]
* LAX80_003330: methyl-accepting chemotaxis protein [K03406]
* LAX80_003140: chemotaxis protein CheA [K03407; EC 2.7.13.3]
* LAX80_003135: response regulator [K03413]
* LAX80_003125: chemotaxis protein [K03415]
* LAX80_013305: cytochrome ubiquinol oxidase subunit I [K00425; EC 7.1.1.7]
* cydB (LAX80_013300): cytochrome d ubiquinol oxidase subunit II [K00426; EC 7.1.1.7]
* LAX80_004310: low molecular weight phosphotyrosine protein phosphatase [K25307; EC 3.1.3.48]
* wecB (LAX80_012280): UDP-N-acetylglucosamine 2-epimerase (non-hydrolyzing) [K01791; EC 5.1.3.14]
